Organism: Rattus norvegicus (translated from human by orthology)
Evidence: text mining, prediction, high-throughput screens or automatic expansion of pathway diagrams; not curated as such by hand

Text-mined or predicted regulation:
- Transcription factors without a cited paper, each regulates transcription of [this gene product]: E2f2 [RegNetwork, TRED, DoRothEA confidence D]; Ets1, Fos, Tfap2c [PAZAR, DoRothEA confidence D]

Target: Ssr4
Identifier: Q07984
Protein name: Translocon-associated protein subunit delta